Organism: Wenzhouxiangella marina. Proteins placed by automatic annotation (unreviewed entries).

Sub-pathway: (S)-3-hydroxy-3-methylglutaryl-CoA from (R)-mevalonate
Step 1 of 1: hydroxymethylglutaryl-CoA reductase (EC 1.1.1.88). Genes: WM2015_1902 (A0A0K0XX56)
  (R)-mevalonate + 2 NAD(+) + CoA = (3S)-3-hydroxy-3-methylglutaryl-CoA + 2 NADH + 2 H(+) [RHEA:14833]

Pathway: (R)-mevalonate degradation (metabolic intermediate metabolism) in Wenzhouxiangella marina.
